# Pantothenate and CoA biosynthesis - Peribacillus psychrosaccharolyticus
KEGG pathway ppsr00770
Organism: Peribacillus psychrosaccharolyticus (Prokaryotes > Bacteria > Bacilli > Peribacillus)
Genes are placed on KEGG's reference pathway by orthology. The organism may not use every step.
Class: Metabolism > Metabolism of cofactors and vitamins

Pantothenate biosynthesis, valine/L-aspartate => pantothenate (module M00119, complete in this genome)
Step 1: L-Valine <=> 3-Methyl-2-oxobutanoic acid. L-Valine + 2-Oxoglutarate <=> 3-Methyl-2-oxobutanoic acid + L-Glutamate (R01214, EC 2.6.1.42). Catalysed by branched-chain amino acid aminotransferase: I6J18_03805.
Step 2: 3-Methyl-2-oxobutanoic acid => 2-Dehydropantoate. 5,10-Methylenetetrahydrofolate + 3-Methyl-2-oxobutanoic acid + H2O <=> Tetrahydrofolate + 2-Dehydropantoate (R01226, EC 2.1.2.11). Catalysed by 3-methyl-2-oxobutanoate hydroxymethyltransferase: panB (I6J18_21775).
Step 3: 2-Dehydropantoate <=> (R)-Pantoate. (R)-Pantoate + NADP+ <=> 2-Dehydropantoate + NADPH + H+ (R02472, EC 1.1.1.169). Catalysed by 2-dehydropantoate 2-reductase: I6J18_01700, I6J18_07185, I6J18_11615.
Step 4: New starting compound: L-Aspartate => beta-Alanine. L-Aspartate <=> beta-Alanine + CO2 (R00489, EC 4.1.1.11). Catalysed by aspartate 1-decarboxylase: panD (I6J18_21785).
Step 5: (R)-Pantoate + beta-Alanine => Pantothenate. ATP + (R)-Pantoate + beta-Alanine <=> AMP + Diphosphate + Pantothenate (R02473, EC 6.3.2.1). Catalysed by pantoate--beta-alanine ligase: I6J18_21780.

Coenzyme A biosynthesis, pantothenate => CoA (module M00120, complete in this genome)
Step 1: Pantothenate => D-4'-Phosphopantothenate. ATP + Pantothenate <=> ADP + D-4'-Phosphopantothenate (R03018, EC 2.7.1.33). Catalysed by type I pantothenate kinase: I6J18_18035; type III pantothenate kinase: I6J18_14080; type II pantothenate kinase: I6J18_05720.
Step 2: D-4'-Phosphopantothenate => (R)-4'-Phosphopantothenoyl-L-cysteine. CTP + D-4'-Phosphopantothenate + L-Cysteine <=> CMP + Diphosphate + (R)-4'-Phosphopantothenoyl-L-cysteine (R04231, EC 6.3.2.5). Catalysed by phosphopantothenoylcysteine decarboxylase / phosphopantothenate---cysteine ligase: coaBC (I6J18_06970).
Step 3: (R)-4'-Phosphopantothenoyl-L-cysteine => Pantetheine 4'-phosphate. (R)-4'-Phosphopantothenoyl-L-cysteine <=> Pantetheine 4'-phosphate + CO2 (R03269, EC 4.1.1.36). Catalysed by phosphopantothenoylcysteine decarboxylase / phosphopantothenate---cysteine ligase: coaBC.
Step 4: Pantetheine 4'-phosphate <=> Dephospho-CoA. ATP + Pantetheine 4'-phosphate <=> Diphosphate + Dephospho-CoA (R03035, EC 2.7.7.3). Catalysed by pantetheine-phosphate adenylyltransferase: coaD (I6J18_07235).
Step 5: Dephospho-CoA => CoA. ATP + Dephospho-CoA <=> ADP + CoA (R00130, EC 2.7.1.24). Catalysed by dephospho-CoA kinase: I6J18_18635.

Pyrimidine degradation, uracil => beta-alanine, thymine => 3-aminoisobutanoate (module M00046, complete in this genome)
Step 1: Uracil <=> 5,6-Dihydrouracil. 5,6-Dihydrouracil + NAD+ <=> Uracil + NADH + H+ (R00977, EC 1.3.1.1). Catalysed by dihydropyrimidine dehydrogenase (NAD+) subunit PreT: I6J18_03510; dihydropyrimidine dehydrogenase (NAD+) subunit PreA: preA (I6J18_03515).
Step 2: 5,6-Dihydrouracil => 3-Ureidopropionate. 5,6-Dihydrouracil + H2O <=> 3-Ureidopropionate (R02269, EC 3.5.2.2). Catalysed by dihydropyrimidinase: hydA (I6J18_03520).
Step 3: 3-Ureidopropionate => beta-Alanine. 3-Ureidopropionate + H2O <=> beta-Alanine + CO2 + Ammonia (R00905, EC 3.5.1.6). Catalysed by beta-ureidopropionase / N-carbamoyl-L-amino-acid hydrolase: I6J18_01290, I6J18_03505, I6J18_04665.
Step 4: New starting compound: Thymine => (R)-5,6-Dihydrothymine. (R)-5,6-Dihydrothymine + NAD+ <=> Thymine + NADH + H+ (R11026, EC 1.3.1.1). Catalysed by dihydropyrimidine dehydrogenase (NAD+) subunit PreT: I6J18_03510; dihydropyrimidine dehydrogenase (NAD+) subunit PreA: preA.
Step 5: (R)-5,6-Dihydrothymine => (R)-3-Ureidoisobutyrate. (R)-5,6-Dihydrothymine + H2O <=> (R)-3-Ureidoisobutyrate (R03055, EC 3.5.2.2). Catalysed by dihydropyrimidinase: hydA.
Step 6: (R)-3-Ureidoisobutyrate => (R)-3-Amino-2-methylpropanoate. (R)-3-Ureidoisobutyrate + H2O <=> (R)-3-Amino-2-methylpropanoate + CO2 + Ammonia (R04666, EC 3.5.1.6). Catalysed by beta-ureidopropionase / N-carbamoyl-L-amino-acid hydrolase: I6J18_01290, I6J18_03505, I6J18_04665.

Further reactions
* 3-Aminopropanal => beta-Alanine. 3-Aminopropanal + NAD+ + H2O <=> beta-Alanine + NADH + H+ (R00904, EC 1.2.1.3). Catalysed by aldehyde dehydrogenase (NAD+): I6J18_08050, I6J18_17600, I6J18_23005.
* CoA + Apo-[acyl-carrier protein] => Acyl-carrier protein + Adenosine 3',5'-bisphosphate. CoA + Apo-[acyl-carrier protein] <=> Adenosine 3',5'-bisphosphate + Acyl-carrier protein (R01625, EC 2.7.8.7, 2.7.8.-). Catalysed by holo-[acyl-carrier protein] synthase: I6J18_12885; 4'-phosphopantetheinyl transferase: I6J18_13140.
* Pyruvate => (S)-2-Acetolactate. (S)-2-Acetolactate + CO2 <=> 2 Pyruvate (R00226, EC 2.2.1.6). Catalysed by acetolactate synthase I/II/III large subunit: ilvB (I6J18_18950); acetolactate synthase I/III small subunit: ilvN (I6J18_18955).
* (S)-2-Acetolactate => (R)-2,3-Dihydroxy-3-methylbutanoate. (R)-2,3-Dihydroxy-3-methylbutanoate + NADP+ <=> (S)-2-Acetolactate + NADPH + H+ (R04439, EC 1.1.1.86). Catalysed by ketol-acid reductoisomerase: ilvC (I6J18_18960).
* (R)-2,3-Dihydroxy-3-methylbutanoate => 3-Methyl-2-oxobutanoic acid. (R)-2,3-Dihydroxy-3-methylbutanoate <=> 3-Methyl-2-oxobutanoic acid + H2O (R04441, EC 4.2.1.9). Catalysed by dihydroxy-acid dehydratase: ilvD (I6J18_22140).
* Pantetheine => Pantetheine 4'-phosphate. ATP + Pantetheine <=> ADP + Pantetheine 4'-phosphate (R02971, EC 2.7.1.33). Catalysed by type I pantothenate kinase: I6J18_18035; type III pantothenate kinase: I6J18_14080; type II pantothenate kinase: I6J18_05720.
* N-((R)-Pantothenoyl)-L-cysteine => (R)-4'-Phosphopantothenoyl-L-cysteine. ATP + N-((R)-Pantothenoyl)-L-cysteine <=> ADP + (R)-4'-Phosphopantothenoyl-L-cysteine (R04391, EC 2.7.1.33). Catalysed by type I pantothenate kinase: I6J18_18035; type III pantothenate kinase: I6J18_14080; type II pantothenate kinase: I6J18_05720.

Modules complete in this genome
* Valine/isoleucine biosynthesis, pyruvate => valine / 2-oxobutanoate => isoleucine (M00019)
* Pyrimidine degradation, uracil => beta-alanine, thymine => 3-aminoisobutanoate (M00046)
* Pantothenate biosynthesis, valine/L-aspartate => pantothenate (M00119)
* Coenzyme A biosynthesis, pantothenate => CoA (M00120)
